L-histidine biosynthesis in Salinihabitans flavidus

Class: Amino-acid biosynthesis. Proteins placed by automatic annotation (unreviewed entries).

Sub-pathway: L-histidine from 5-phospho-alpha-D-ribose 1-diphosphate
Step 1 of 9: ATP phosphoribosyltransferase (EC 2.4.2.17). Genes: SAMN04490248_104180 (A0A1H8P8F2)
  1-(5-phospho-beta-D-ribosyl)-ATP + diphosphate = 5-phospho-alpha-D-ribose 1-diphosphate + ATP [RHEA:18473]
Step 2 of 9: phosphoribosyl-ATP diphosphatase (EC 3.6.1.31). Genes: hisE (SAMN04490248_101135, A0A1H8LHN2)
  1-(5-phospho-beta-D-ribosyl)-ATP + H2O = 1-(5-phospho-beta-D-ribosyl)-5'-AMP + diphosphate + H(+) [RHEA:22828]
Step 3 of 9: phosphoribosyl-AMP cyclohydrolase (EC 3.5.4.19); phosphoribosyl-ATP diphosphatase (EC 3.6.1.31). Genes: hisI (SAMN04490248_103131, A0A1H8NDX3)
  1-(5-phospho-beta-D-ribosyl)-5'-AMP + H2O = 1-(5-phospho-beta-D-ribosyl)-5-[(5-phospho-beta-D-ribosylamino)methylideneamino]imidazole-4-carboxamide [RHEA:20049]
  1-(5-phospho-beta-D-ribosyl)-ATP + H2O = 1-(5-phospho-beta-D-ribosyl)-5'-AMP + diphosphate + H(+) [RHEA:22828]
Step 4 of 9: 1-(5-phosphoribosyl)-5-[(5-phosphoribosylamino)methylideneamino]imidazole-4-carboxamide isomerase (EC 5.3.1.16). Genes: hisA (SAMN04490248_101133, A0A1H8LGL8), hisA (SAMN04490248_10649, A0A1H8Q8M7)
  1-(5-phospho-beta-D-ribosyl)-5-[(5-phospho-beta-D-ribosylamino)methylideneamino]imidazole-4-carboxamide = 5-[(5-phospho-1-deoxy-D-ribulos-1-ylimino)methylamino]-1-(5-phospho-beta-D-ribosyl)imidazole-4-carboxamide [RHEA:15469]
Step 5 of 9: imidazole glycerol-phosphate synthase (EC 4.3.2.10). Genes: hisF (SAMN04490248_101134, A0A1H8LGG6)
  5-[(5-phospho-1-deoxy-D-ribulos-1-ylimino)methylamino]-1-(5-phospho-beta-D-ribosyl)imidazole-4-carboxamide + L-glutamine = D-erythro-1-(imidazol-4-yl)glycerol 3-phosphate + 5-amino-1-(5-phospho-beta-D-ribosyl)imidazole-4-carboxamide + L-glutamate + H(+) [RHEA:24793]
Step 5 of 9: imidazole glycerol-phosphate synthase (EC 4.3.2.10); glutaminase (EC 3.5.1.2). Genes: hisH (SAMN04490248_116101, A0A1H8TRV7)
  5-[(5-phospho-1-deoxy-D-ribulos-1-ylimino)methylamino]-1-(5-phospho-beta-D-ribosyl)imidazole-4-carboxamide + L-glutamine = D-erythro-1-(imidazol-4-yl)glycerol 3-phosphate + 5-amino-1-(5-phospho-beta-D-ribosyl)imidazole-4-carboxamide + L-glutamate + H(+) [RHEA:24793]
  L-glutamine + H2O = L-glutamate + NH4(+) [RHEA:15889]
Step 6 of 9: imidazoleglycerol-phosphate dehydratase (EC 4.2.1.19). Genes: hisB (SAMN04490248_116102, A0A1H8TT99)
  D-erythro-1-(imidazol-4-yl)glycerol 3-phosphate = 3-(imidazol-4-yl)-2-oxopropyl phosphate + H2O [RHEA:11040]
Step 7 of 9: histidinol-phosphate transaminase (EC 2.6.1.9). Genes: hisC (SAMN04490248_11249, A0A1H8SJ40)
  L-histidinol phosphate + 2-oxoglutarate = 3-(imidazol-4-yl)-2-oxopropyl phosphate + L-glutamate [RHEA:23744]
Step 9 of 9: histidinol dehydrogenase (EC 1.1.1.23). Genes: hisD (SAMN04490248_11643, A0A1H8TPB8)
  L-histidinol + 2 NAD(+) + H2O = L-histidine + 2 NADH + 3 H(+) [RHEA:20641]
